Aminobenzoate degradation - Bradyrhizobium genosp. P
KEGG pathway bgep00627
Organism: Bradyrhizobium genosp. P (Prokaryotes > Bacteria > Alphaproteobacteria > Bradyrhizobium)
Derived from the reference map by orthology, which does not show that the pathway is active here.
Class: Metabolism > Xenobiotics biodegradation and metabolism

Reactions
  Anthranilate => Catechol. Anthranilate + Oxygen + NADH + H+ <=> Catechol + Ammonia + CO2 + NAD+ (R00823, EC 1.14.12.1). Catalysed by anthranilate 1,2-dioxygenase large subunit: ACP2YO_09330, ACP2YO_42385; anthranilate 1,2-dioxygenase small subunit: ACP2YO_09335, ACP2YO_09490, ACP2YO_42390.
  Anthranilate => Catechol. Anthranilate + Oxygen + NADPH + H+ <=> Catechol + Ammonia + CO2 + NADP+ (R00825, EC 1.14.12.1). Catalysed by anthranilate 1,2-dioxygenase large subunit: ACP2YO_09330, ACP2YO_42385; anthranilate 1,2-dioxygenase small subunit: ACP2YO_09335, ACP2YO_09490, ACP2YO_42390.
  Anthranilate => Anthraniloyl-CoA. ATP + Anthranilate + CoA <=> AMP + Diphosphate + Anthraniloyl-CoA (R00982, EC 6.2.1.32). Catalysed by 2-aminobenzoate-CoA ligase: ACP2YO_30190.
  Anthraniloyl-CoA => 2-Amino-5-oxocyclohex-1-enecarbonyl-CoA. Anthraniloyl-CoA + Oxygen + 2 NADH + 2 H+ <=> 2-Amino-5-oxocyclohex-1-enecarbonyl-CoA + H2O + 2 NAD+ (R03998, EC 1.14.13.40). Catalysed by anthraniloyl-CoA monooxygenase: ACP2YO_30235.
  Anthraniloyl-CoA => 2-Amino-5-oxocyclohex-1-enecarbonyl-CoA. Anthraniloyl-CoA + Oxygen + 2 NADPH + 2 H+ <=> 2-Amino-5-oxocyclohex-1-enecarbonyl-CoA + H2O + 2 NADP+ (R03999, EC 1.14.13.40). Catalysed by anthraniloyl-CoA monooxygenase: ACP2YO_30235.
  Benzoyl phosphate => Benzoate. Benzoyl phosphate + H2O <=> Benzoate + Orthophosphate (R01421, EC 3.6.1.7). Catalysed by acylphosphatase: ACP2YO_21320.
  4-Hydroxybenzoate => 4-Hydroxybenzoyl-CoA. ATP + 4-Hydroxybenzoate + CoA <=> AMP + Diphosphate + 4-Hydroxybenzoyl-CoA (R01300, EC 6.2.1.27). Catalysed by 4-hydroxybenzoate-CoA ligase: ACP2YO_04620.
  Benzoate => Benzoyl-CoA. ATP + Benzoate + CoA <=> AMP + Diphosphate + Benzoyl-CoA (R01422, EC 6.2.1.25). Catalysed by 4-hydroxybenzoate-CoA ligase: ACP2YO_04620.
  Vanillate => 3,4-Dihydroxybenzoate. Vanillate + Oxygen + NADH + H+ <=> 3,4-Dihydroxybenzoate + NAD+ + H2O + Formaldehyde (R05274, EC 1.14.13.82). Catalysed by vanillate monooxygenase: ACP2YO_45455; vanillate monooxygenase ferredoxin subunit: ACP2YO_28800.
  (S)-Mandelate <=> (R)-Mandelate (R03791, EC 5.1.2.2). Catalysed by mandelate racemase: ACP2YO_08530, ACP2YO_22740, ACP2YO_41715.
  (S)-4-Hydroxymandelate => 4-Hydroxyphenylglyoxylate. (S)-4-Hydroxymandelate + Acceptor <=> 4-Hydroxyphenylglyoxylate + Reduced acceptor (R04160, EC 1.1.99.31). Catalysed by (S)-mandelate dehydrogenase: ACP2YO_13560, ACP2YO_41705.
  4-Hydroxyphenylglyoxylate => 4-Hydroxybenzaldehyde. 4-Hydroxyphenylglyoxylate <=> 4-Hydroxybenzaldehyde + CO2 (R02672, EC 4.1.1.7). Catalysed by benzoylformate decarboxylase: mdlC (ACP2YO_39260), ACP2YO_41125, mdlC (ACP2YO_41700).
  Parathion => Paraoxon. Parathion + [Reduced NADPH---hemoprotein reductase] + Oxygen <=> Paraoxon + [Oxidized NADPH---hemoprotein reductase] + Sulfur + H2O (R05259, EC 1.14.14.1). Catalysed by cytochrome P450 / NADPH-cytochrome P450 reductase: ACP2YO_32060.
  (S)-Mandelate => alpha-Oxo-benzeneacetic acid. (S)-Mandelate + FMN <=> alpha-Oxo-benzeneacetic acid + Reduced FMN (R07664, EC 1.1.99.31). Catalysed by (S)-mandelate dehydrogenase: ACP2YO_13560, ACP2YO_41705.
  alpha-Oxo-benzeneacetic acid => Benzaldehyde. alpha-Oxo-benzeneacetic acid <=> Benzaldehyde + CO2 (R01764, EC 4.1.1.7). Catalysed by benzoylformate decarboxylase: mdlC, ACP2YO_41125.
  Phenol => Catechol. Phenol + Oxygen + NADPH + H+ <=> Catechol + NADP+ + H2O (R00815, EC 1.14.13.7). Catalysed by phenol 2-monooxygenase (NADPH): ACP2YO_29275.
  Phenol => 4-Hydroxybenzoate. 4-Hydroxybenzoate <=> Phenol + CO2 (R01238, EC 4.1.1.61). Catalysed by flavin prenyltransferase: ACP2YO_33340.
  Crotonoyl-CoA => (S)-3-Hydroxybutanoyl-CoA. (S)-3-Hydroxybutanoyl-CoA <=> Crotonoyl-CoA + H2O (R03026, EC 4.2.1.17). Catalysed by enoyl-CoA hydratase: ACP2YO_28705, ACP2YO_31335.
  Thiobenzamide => Thiobenzamide S-oxide. Thiobenzamide + Oxygen + NADPH + H+ <=> Thiobenzamide S-oxide + NADP+ + H2O (R07836, EC 1.14.13.-). Catalysed by monooxygenase: ACP2YO_46610.
  Thiobenzamide S-oxide => Thiobenzamide S,S-dioxide. Thiobenzamide S-oxide + NADPH + H+ + Oxygen <=> Thiobenzamide S,S-dioxide + NADP+ + H2O (R07837, EC 1.14.13.-). Catalysed by monooxygenase: ACP2YO_46610.
  Benzonitrile => Benzoate. Benzonitrile + 2 H2O <=> Benzoate + Ammonia (R05591, EC 3.5.5.1). Catalysed by nitrilase: ACP2YO_21800.
  Benzonitrile => Benzamide. Benzonitrile + H2O <=> Benzamide (R05596, EC 4.2.1.84). Catalysed by nitrile hydratase subunit alpha: nthA (ACP2YO_24665); nitrile hydratase subunit beta: nthB (ACP2YO_24670).
  Benzamide => Benzoate. Benzamide + H2O <=> Benzoate + Ammonia (R05590, EC 3.5.1.4). Catalysed by amidase: ACP2YO_17125, ACP2YO_17705, ACP2YO_29730, ACP2YO_30565, ACP2YO_30605, ACP2YO_31915, ACP2YO_38725, ACP2YO_45945, ACP2YO_47040.
  2-Pyrone-4,6-dicarboxylate => (1E)-4-Oxobut-1-ene-1,2,4-tricarboxylate. 2-Pyrone-4,6-dicarboxylate + H2O <=> (1E)-4-Oxobut-1-ene-1,2,4-tricarboxylate (R04277, EC 3.1.1.57). Catalysed by 2-pyrone-4,6-dicarboxylate lactonase: ACP2YO_21395.
